EMBL GEMs Afifella pfennigii DSM 17143: Glycine, serine and threonine metabolism
Organism: Afifella pfennigii DSM 17143
4 reactions and 2 genes.
The model file names no subsystems; reactions are grouped by the subsystem or pathway that their identifiers have in BiGG, VMH, KEGG or MetaCyc, so a group may be only a fragment of its pathway.

1. Betaine-aldehyde dehydrogenase, EC 1.2.1.8
   Betaine aldehyde + H2O + NAD+ → Glycine betaine + 2 H+ + NADH  (cytosol)
   Genes: WP_034491024.1 or WP_084175002.1

2. Betaine-homocysteine S-methyltransferase, EC 2.1.1.5
   Glycine betaine + L-Homocysteine → L-Methionine + N,N-Dimethylglycine  (cytosol)

3. DMGDH
   FAD + H2O + N,N-Dimethylglycine ⇌ FADH2 + Formaldehyde + Sarcosine  (cytosol)

4. Glycine-cleavage complex, EC 1.4.4.2
   Glycine + H+ + Lipoylprotein → CO2 + S Aminomethyldihydrolipoylprotein  (cytosol)

Genes: WP_034491024.1, WP_084175002.1